AGORA2 Cutibacterium acnes HL037PA2: Purine catabolism
Organism: Cutibacterium acnes HL037PA2
12 reactions and 9 genes.

reaction | equation | compartment | EC | gene rule | PMID
5aizc decarboxylase | 5-amino-1-(5-phospho-D-ribosyl)imidazole-4-carboxylate + proton → 5-amino-1-(5-phospho-D-ribosyl)imidazole + Carbon dioxide | cytosol | 4.1.1.21 | (HMPREF9621_RS08605 and HMPREF9621_RS08610) or HMPREF9621_RS08605 or HMPREF9621_RS08610 | -
Adenosine Deaminase | Adenosine + Water + proton → Inosine + Ammonium | cytosol | 3.5.4.4 | HMPREF9621_RS12400 | -
Purine-Nucleoside Phosphorylase (Inosine) | Inosine + hydrogenphosphate ⇌ Hypoxanthine + alpha-D-Ribose 1-phosphate | cytosol | 2.4.2.1, 2.4.2.15 | HMPREF9621_RS08485 | -
Purine-Nucleoside Phosphorylase (Deoxyinosine) | Deoxyinosine + hydrogenphosphate ⇌ 2-Deoxy-D-ribose 1-phosphate + Hypoxanthine | cytosol | 2.4.2.1, 2.4.2.4 | HMPREF9621_RS08485 | -
Purine-Nucleoside Phosphorylase (Deoxyadenosine) | 2-deoxyadenosine + hydrogenphosphate ⇌ 2-Deoxy-D-ribose 1-phosphate + Adenine | cytosol | 2.4.2.1 | HMPREF9621_RS08485 | -
Purine-Nucleoside Phosphorylase (Deoxyguanosine) | Deoxyguanosine + hydrogenphosphate ⇌ 2-Deoxy-D-ribose 1-phosphate + Guanine | cytosol | 2.4.2.1, 2.4.2.4 | HMPREF9621_RS08485 | -
Purine-Nucleoside Phosphorylase (Guanosine) | Guanosine + hydrogenphosphate ⇌ Guanine + alpha-D-Ribose 1-phosphate | cytosol | 2.4.2.1, 2.4.2.15 | HMPREF9621_RS08485 | -
adenosine hydrolase | Adenosine + Water → Adenine + D-ribose | cytosol | 3.2.2.8 | HMPREF9621_RS06720 | -
5-Nucleotidase (IMP) | Water + IMP → Inosine + hydrogenphosphate | cytosol | 3.1.3.5, 3.1.3.99 | HMPREF9621_RS13290 | -
ureidoglycolate dehydrogenase | Nicotinamide adenine dinucleotide + (-)-Ureidoglycolate → proton + Nicotinamide adenine dinucleotide - reduced + Oxalureate | cytosol | 1.1.1.154 | HMPREF9621_RS02985 | -
(S)-urdglyc[c]:nad[c]P+ oxidoreductase | Nicotinamide adenine dinucleotide phosphate + (-)-Ureidoglycolate ⇌ proton + Nicotinamide adenine dinucleotide phosphate - reduced + Oxalureate | cytosol | 1.1.1.154 | HMPREF9621_RS02985 | -
Xanthine phosphoribosyltransferase, reversible | Diphosphate + Xanthosine 5-phosphate ⇌ 5-Phospho-alpha-D-ribose 1-diphosphate + Xanthine | cytosol | 2.4.2.22, 2.4.2.8 | HMPREF9621_RS10640 or HMPREF9621_RS04135 | -

Genes: HMPREF9621_RS08605, HMPREF9621_RS08610, HMPREF9621_RS12400, HMPREF9621_RS06720, HMPREF9621_RS13290, HMPREF9621_RS08485, HMPREF9621_RS02985, HMPREF9621_RS10640, HMPREF9621_RS04135